Organism: Homo sapiens
Evidence: text mining, prediction, high-throughput screens or automatic expansion of pathway diagrams; not curated as such by hand

Text-mined or predicted regulation:
- Transcription factors without a cited paper, each regulates transcription of [this gene product]: CEBPA, CTCF, E2F4, ETS1, FOXA1, PRDM14 [PAZAR, DoRothEA confidence D]; NRF1 [ENCODE-proximal]

Target: ABHD10
Identifier: Q9NUJ1
Protein name: Palmitoyl-protein thioesterase ABHD10, mitochondrial